Pathway: Nucleotide excision repair - Carnobacterium inhibens
KEGG pathway caw03420
Organism: Carnobacterium inhibens (Prokaryotes > Bacteria > Bacilli > Carnobacterium)
Derived from the reference map by orthology, which does not show that the pathway is active here.
Class: Genetic Information Processing > Replication and repair

[Genes]
Q783_00570: transcription-repair coupling factor [K03723; EC 5.6.2.4]
uvrA (Q783_01435): excinuclease ABC subunit A [K03701]
Q783_04215: excinuclease ABC subunit B [K03702]
Q783_08620: excinuclease ABC subunit C [K03703]
Q783_07430: ATP-dependent DNA helicase PcrA [K03657; EC 5.6.2.4]
Q783_09345: DNA damage-inducible protein [K03657; EC 5.6.2.4]
Q783_03235: DNA polymerase I [K02335; EC 2.7.7.7]
Q783_07425: DNA ligase LigA [K01972; EC 6.5.1.2]
